Organism: Tatumella morbirosei. Proteins placed by automatic annotation (unreviewed entries).

Member: 3-hydroxyacyl-CoA dehydrogenase (EC 1.1.1.35). Genes: fadB (HA49_23020, A0A0F5BUK2), fadJ (HA49_22090, A0A0F5BUW8)
  a (3S)-3-hydroxyacyl-CoA + NAD(+) = a 3-oxoacyl-CoA + NADH + H(+) [RHEA:22432]

Pathway: fatty acid beta-oxidation (lipid metabolism) in Tatumella morbirosei.
